One subsystem of Path2Models BMID000000141169, a genome-scale metabolic model of Geobacter sp. (strain M21): 2 reactions.
The model assigns no subsystems; reactions are grouped by the KEGG pathway of their KEGG reaction, so a group may be only a fragment of its pathway. Arrows are two-way because the pipeline did not curate directions.

- H(+) + dTDP + erythromycin D ⇌ dTDP-3-dimethylamino-3,4,6-trideoxy-alpha-D-glucose + 3-O-alpha-mycarosylerythronolide B in the intracellular. dTDP-D-desosamine:3-O-mycarosylerythronolide-B 5-O-beta-D-desosaminyltransferase (EC 2.4.1.278), no gene assigned. KEGG R05531.
- H(+) + dTDP + 3-O-alpha-mycarosylerythronolide B ⇌ erythronolide B + dTDP-D-mycarose in the intracellular. dTDP-L-mycarose:erythronolide-B 3-O-alpha-mycarosyltransferase (EC 2.4.1.-), no gene assigned. KEGG R05530.

Subsystem: Biosynthesis of 12-, 14- and 16-membered macrolides